Methylglyoxal degradation in Rhizorhapis suberifaciens

Class: Secondary metabolite metabolism. Proteins placed by automatic annotation (unreviewed entries).

Sub-pathway: (R)-lactate from methylglyoxal
Step 2 of 2: hydroxyacylglutathione hydrolase (EC 3.1.2.6). Genes: gloB (HNQ99_000519, A0A840HR95)
  an S-(2-hydroxyacyl)glutathione + H2O = a 2-hydroxy carboxylate + glutathione + H(+) [RHEA:21864]
